Activation of BMF and translocation to mitochondria

Organism: Mus musculus
Source: Reactome R-MMU-139910; GO: positive regulation of protein localization to mitochondrion (GO:1903749)

Inferred computationally, by protein orthology, from the curated human pathway; names of forms and residue numbers follow that pathway's proteins.

Evidence (PubMed): 14634621

Part of: Activation of BH3-only proteins

Steps in order:

Step 1: Phosphorylation of DLC2 by MAPK8
Equation: ATP [cytosol] + BMF sequestered to dynein (DLC2) [plasma membrane] -> ADP [cytosol] + Dynein (DLC2) on microtubules [plasma membrane] + p-BMF [cytosol]
Enzyme or catalyst: MAPK8 [cytosol], protein serine/threonine kinase activity (EC 2.7.11.-)
Where:
  BMF sequestered to dynein (DLC2) = complex of DYNLL2, Ghost homologue of microtubules, BMF
  Dynein (DLC2) on microtubules = complex of DYNLL2, Ghost homologue of microtubules
  p-BMF: with phosphorylated residue
Evidence (PubMed): 12591950
Followed by: step 2

Step 2: Translocation of BMF to mitochondria
Equation: p-BMF [cytosol] -> p-BMF [mitochondrial outer membrane]
Evidence (PubMed): 11546872
Leads on, in another pathway, to: BH3-only proteins associate with and inactivate anti-apoptotic BCL-2 (in BH3-only proteins associate with and inactivate anti-apoptotic BCL-2 members)

Genes (3): Bmf, Dynll2, Mapk8